Regulon: Aradu.Y9JNS targets
Species: Arachis duranensis
Database: PlantRegMap
Method: promoter motif matches that lie in conserved elements or pass the FunTFBS conservation filter

Targets with a functional binding site (FunTFBS) (8):
Aradu.29H1P, Aradu.B2N8Q, Aradu.C7MSM, Aradu.JS58N, Aradu.K3K6M, Aradu.MW1NF, Aradu.V7KPZ, Aradu.XA9R1

Targets with a motif in a conserved element (130):
Aradu.00Z8E, Aradu.0D4S6, Aradu.0J9SH, Aradu.0KF8R, Aradu.0V2LT, Aradu.0YP72, Aradu.12PI4, Aradu.141NL, Aradu.1E08A, Aradu.1N9W3, Aradu.1T4MD, Aradu.1U4AG, Aradu.1ZB11, Aradu.215DG, Aradu.22647, Aradu.26WH0, Aradu.27Y2W, Aradu.28UGC, Aradu.29AEB, Aradu.2W9TG, Aradu.356M1, Aradu.43Z01, Aradu.4E87V, Aradu.4T0IX, Aradu.55BLM,
Aradu.55ME1, Aradu.56ZVJ, Aradu.62EBL, Aradu.68033, Aradu.6A06K, Aradu.6LS7N, Aradu.786V9, Aradu.7908M, Aradu.7H4PH, Aradu.7LR28, Aradu.8766K, Aradu.8E8GF, Aradu.8G4CQ, Aradu.8H2B0, Aradu.93YSZ, Aradu.A2CMF, Aradu.A3EFP, Aradu.A3F42, Aradu.A4QZ4, Aradu.AA1T2, Aradu.B3VU2, Aradu.B5Z5V, Aradu.B69KT, Aradu.B6T0L, Aradu.BGP6I,
Aradu.BM68M, Aradu.BT56C, Aradu.BU1C4, Aradu.BZ2JW, Aradu.C0433, Aradu.CAR17, Aradu.CG0MM, Aradu.D000B, Aradu.D5VFR, Aradu.D77KI, Aradu.DB9RL, Aradu.DES3N, Aradu.DH0VD, Aradu.E87W3, Aradu.EC2U8, Aradu.EFH8P, Aradu.ET8VH, Aradu.EZ25P, Aradu.F2AKD, Aradu.F40D1, Aradu.FT4US, Aradu.FTW0W, Aradu.G19H7, Aradu.G5ZWH, Aradu.GL2DQ,
Aradu.H7LRA, Aradu.HA2KM, Aradu.HLF4L, Aradu.HN9IT, Aradu.HU4L8, Aradu.I4C9Q, Aradu.IC7S4, Aradu.J3G31, Aradu.J3LFY, Aradu.JF030, Aradu.JGT0L, Aradu.JN04D, Aradu.JYB7T, Aradu.JZB0C, Aradu.KD7QN, Aradu.L2J91, Aradu.L5P06, Aradu.L6509, Aradu.L8EUY, Aradu.L9TS4, Aradu.LBJ9G, Aradu.LF8KX, Aradu.M3FDP, Aradu.M7KAA, Aradu.M9FCY,
Aradu.N0WEE, Aradu.P7XGK, Aradu.P92VH, Aradu.P9PLF, Aradu.PCZ19, Aradu.Q0DH2, Aradu.RBV6Z, Aradu.RZ8EC, Aradu.S1FS5, Aradu.SKS95, Aradu.T5WNW, Aradu.TRH94, Aradu.U1S3E, Aradu.U2I8E, Aradu.U3X2M, Aradu.U6HMB, Aradu.UD5RI, Aradu.UW32B, Aradu.V7KHD, Aradu.V9D7S, Aradu.W0IT8, Aradu.WDS9Z, Aradu.X1W4U, Aradu.X4EEU, Aradu.XT75Q,
Aradu.YH8NY, Aradu.YJ28C, Aradu.YR7RF, Aradu.YS103, Aradu.ZX8II
